LOC_Os02g15340 targets
Oryza sativa Japonica Group, PlantRegMap

Family: NAC
Method: promoter motif matches that lie in conserved elements or pass the FunTFBS conservation filter

Targets with a functional binding site (FunTFBS) (11):
LOC_Os08g17850, LOC_Os11g05000, LOC_Os01g67090, LOC_Os02g36880, LOC_Os04g39130, LOC_Os11g43590, LOC_Os10g29120, LOC_Os07g12150, LOC_Os01g23770, LOC_Os12g28065, LOC_Os01g15830

Targets with a motif in a conserved element (53):
LOC_Os01g27110 LOC_Os01g27440 LOC_Os01g34050 LOC_Os01g34780 LOC_Os01g36460 LOC_Os01g49640 LOC_Os01g51790 LOC_Os01g52030 LOC_Os01g56210 LOC_Os01g60800 LOC_Os01g69890 LOC_Os01g73960 LOC_Os02g31220 LOC_Os02g38000 LOC_Os02g39930 LOC_Os03g11470 LOC_Os03g14130 LOC_Os03g47500 LOC_Os04g17640 LOC_Os04g24450 LOC_Os04g45821 LOC_Os04g57154 LOC_Os05g03190 LOC_Os05g05510 LOC_Os05g10490
LOC_Os05g15350 LOC_Os05g26660 LOC_Os05g33130 LOC_Os05g34950 LOC_Os06g08550 LOC_Os06g27750 LOC_Os06g33380 LOC_Os06g34610 LOC_Os06g39875 LOC_Os06g40780 LOC_Os07g04750 LOC_Os07g05680 LOC_Os07g45420 LOC_Os08g06290 LOC_Os08g06940 LOC_Os08g15350 LOC_Os08g16740 LOC_Os08g28170 LOC_Os08g44820 LOC_Os09g20760 LOC_Os09g22120 LOC_Os09g39720 LOC_Os10g08950 LOC_Os10g39660 LOC_Os11g05930
LOC_Os11g22750 LOC_Os11g36280 LOC_Os12g09300
